# Glycine, serine and threonine metabolism - Nakaseomyces glabratus
KEGG pathway cgr00260
Organism: Nakaseomyces glabratus (Eukaryotes > Fungi > Ascomycetes > Saccharomycetes)
The steps and any description are KEGG's general ones. This genome's genes are matched to them by orthology.
Class: Metabolism > Amino acid metabolism

Serine is derived from 3-phospho-D-glycerate, an intermediate of glycolysis, and glycine is derived from serine. Threonine is an essential amino acid, which animals cannot synthesize. In bacteria and plants, threonine is derived from aspartate.

Threonine biosynthesis, aspartate => homoserine => threonine (module M00018, complete in this genome)
1) L-Aspartate => 4-Phospho-L-aspartate. ATP + L-Aspartate <=> ADP + 4-Phospho-L-aspartate (R00480, EC 2.7.2.4). Catalysed by aspartate kinase: HOM3 (2889739).
2) 4-Phospho-L-aspartate => L-Aspartate 4-semialdehyde. L-Aspartate 4-semialdehyde + Orthophosphate + NADP+ <=> 4-Phospho-L-aspartate + NADPH + H+ (R02291, EC 1.2.1.11). Catalysed by aspartate-semialdehyde dehydrogenase: HOM2 (2887329).
3) L-Aspartate 4-semialdehyde <=> L-Homoserine. L-Homoserine + NAD+ <=> L-Aspartate 4-semialdehyde + NADH + H+ (R01773, EC 1.1.1.3). Catalysed by homoserine dehydrogenase: HOM6 (2891142). Alternatively: L-Homoserine + NADP+ <=> L-Aspartate 4-semialdehyde + NADPH + H+ (R01775, EC 1.1.1.3). Catalysed by homoserine dehydrogenase: HOM6.
4) L-Homoserine => O-Phospho-L-homoserine. ATP + L-Homoserine <=> ADP + O-Phospho-L-homoserine (R01771, EC 2.7.1.39). Catalysed by homoserine kinase: GVI51_J00539 (2889884).
5) O-Phospho-L-homoserine => L-Threonine. O-Phospho-L-homoserine + H2O <=> L-Threonine + Orthophosphate (R01466, EC 4.2.3.1). Catalysed by threonine synthase: THR4 (2890257).

Serine biosynthesis, glycerate-3P => serine (module M00020, complete in this genome)
1) 3-Phospho-D-glycerate <=> 3-Phosphonooxypyruvate. 3-Phospho-D-glycerate + NAD+ <=> 3-Phosphonooxypyruvate + NADH + H+ (R01513, EC 1.1.1.95). Catalysed by D-3-phosphoglycerate dehydrogenase / 2-oxoglutarate reductase: GVI51_M12793 (2891452).
2) 3-Phosphonooxypyruvate <=> O-Phospho-L-serine. O-Phospho-L-serine + 2-Oxoglutarate <=> 3-Phosphonooxypyruvate + L-Glutamate (R04173, EC 2.6.1.52). Catalysed by phosphoserine aminotransferase: GVI51_G09537 (2888259).
3) O-Phospho-L-serine => L-Serine. O-Phospho-L-serine + H2O <=> L-Serine + Orthophosphate (R00582, EC 3.1.3.3). Catalysed by phosphoserine phosphatase: GVI51_K00671 (2890195).

Glycine cleavage system (module M00621, complete in this genome)
1) Glycine + Lipoylprotein <=> [Protein]-S8-aminomethyldihydrolipoyllysine + CO2 (R03425, EC 1.4.4.2). Catalysed by glycine cleavage system P protein (glycine dehydrogenase): GVI51_L00209 (2891113).
2) [Protein]-S8-aminomethyldihydrolipoyllysine + Tetrahydrofolate <=> Dihydrolipoylprotein + 5,10-Methylenetetrahydrofolate + Ammonia (R04125, EC 2.1.2.10). Catalysed by glycine cleavage system T protein (aminomethyltransferase): GVI51_D04301 (2886978).
3) Dihydrolipoylprotein => Lipoylprotein. Dihydrolipoylprotein + NAD+ <=> Lipoylprotein + NADH + H+ (R03815, EC 1.8.1.4). Catalysed by dihydrolipoyl dehydrogenase: IRC15 (2887935).
4) From the substrate of step 2: Glycine + Tetrahydrofolate => Ammonia + 5,10-Methylenetetrahydrofolate. Glycine + Tetrahydrofolate + NAD+ <=> 5,10-Methylenetetrahydrofolate + Ammonia + CO2 + NADH + H+ (R01221, EC 1.4.1.27). Catalysed by glycine cleavage system P protein (glycine dehydrogenase): GVI51_L00209; dihydrolipoyl dehydrogenase: IRC15; glycine cleavage system T protein (aminomethyltransferase): GVI51_D04301; glycine cleavage system H protein: GVI51_M12155 (2891422).

Cysteine biosynthesis, homocysteine + serine => cysteine (module M00338, complete in this genome)
1) L-Serine + L-Homocysteine => L-Cystathionine. L-Serine + L-Homocysteine <=> L-Cystathionine + H2O (R01290, EC 4.2.1.22). Catalysed by cystathionine beta-synthase: CYS4 (2887404).
2) L-Cystathionine <=> L-Cysteine. L-Cystathionine + H2O <=> L-Cysteine + Ammonia + 2-Oxobutanoate (R01001, EC 4.4.1.1). Catalysed by cystathionine gamma-lyase: CYS3 (2888813).

Further reactions
* Glycine <=> L-Serine. 5,10-Methylenetetrahydrofolate + Glycine + H2O <=> Tetrahydrofolate + L-Serine (R00945, EC 2.1.2.1). Catalysed by glycine hydroxymethyltransferase: GVI51_F01507 (2887952), GVI51_I09141 (2889124).
* L-Serine => Pyruvate. L-Serine <=> Pyruvate + Ammonia (R00220, EC 4.3.1.17, 4.3.1.19). Catalysed by threonine dehydratase: GVI51_I04895 (2889091); L-serine/L-threonine ammonia-lyase: GVI51_B00121 (2886664).
* L-Threonine <=> Glycine. L-Threonine <=> Glycine + Acetaldehyde (R00751, EC 4.1.2.48). Catalysed by threonine aldolase: GVI51_I01155 (2889121).
* Glycine <=> Glyoxylate. Glycine + 2-Oxoglutarate <=> Glyoxylate + L-Glutamate (R00372, EC 2.6.1.44). Catalysed by alanine-glyoxylate transaminase / serine-glyoxylate transaminase / serine-pyruvate transaminase: GVI51_K12353 (2890415).
* Glycine => 5-Aminolevulinate. Succinyl-CoA + Glycine <=> 5-Aminolevulinate + CoA + CO2 (R00830, EC 2.3.1.37). Catalysed by 5-aminolevulinate synthase: HEM1 (2886690).
* Glycine <=> L-Allothreonine. L-Allothreonine <=> Glycine + Acetaldehyde (R06171, EC 4.1.2.48). Catalysed by threonine aldolase: GVI51_I01155.
* L-Allothreonine => L-2-Amino-3-oxobutanoic acid. L-Allothreonine + NADP+ <=> L-2-Amino-3-oxobutanoic acid + NADPH + H+ (R10851, EC 1.1.1.381). Catalysed by 3-hydroxy acid dehydrogenase / malonic semialdehyde reductase: GVI51_M11187 (2891398).
* L-Threonine => 2-Oxobutanoate. L-Threonine <=> 2-Oxobutanoate + Ammonia (R00996, EC 4.3.1.19). Catalysed by threonine dehydratase: GVI51_I04895; L-serine/L-threonine ammonia-lyase: GVI51_B00121.
* L-Serine <=> Hydroxypyruvate. L-Serine + Pyruvate <=> Hydroxypyruvate + L-Alanine (R00585, EC 2.6.1.51). Catalysed by alanine-glyoxylate transaminase / serine-glyoxylate transaminase / serine-pyruvate transaminase: GVI51_K12353.
* L-Serine <=> Glycine. L-Serine + Glyoxylate <=> Hydroxypyruvate + Glycine (R00588, EC 2.6.1.45). Catalysed by alanine-glyoxylate transaminase / serine-glyoxylate transaminase / serine-pyruvate transaminase: GVI51_K12353.
* D-Serine <=> Pyruvate. D-Serine <=> Pyruvate + Ammonia (R00221, EC 4.3.1.18). Catalysed by D-serine ammonia-lyase: GVI51_D01705 (2887038).
* L-Serine => L-Cysteine. L-Serine + Hydrogen sulfide <=> L-Cysteine + H2O (R00891, EC 4.2.1.22). Catalysed by cystathionine beta-synthase: CYS4.
* L-Serine => Phosphatidylserine. CDP-diacylglycerol + L-Serine <=> CMP + Phosphatidylserine (R01800, EC 2.7.8.8). Catalysed by CDP-diacylglycerol---serine O-phosphatidyltransferase: GVI51_C02849 (2886782).
* L-Serine => L-Tryptophan. L-Serine + Indoleglycerol phosphate <=> L-Tryptophan + D-Glyceraldehyde 3-phosphate + H2O (R02722, EC 4.2.1.20). Catalysed by tryptophan synthase: TRP5 (2886466).
* D-Glycerate => 3-Phospho-D-glycerate. ATP + D-Glycerate <=> ADP + 3-Phospho-D-glycerate (R01514, EC 2.7.1.31). Catalysed by D-glycerate 3-kinase: GVI51_K00737 (2890147).
* 2-Phospho-D-glycerate <=> 3-Phospho-D-glycerate (R01518, EC 5.4.2.11). Catalysed by 2,3-bisphosphoglycerate-dependent phosphoglycerate mutase: GPM1 (2887384), GVI51_K01551 (2890025).

Compounds on the reference map, across all species
CO2; Ammonia; Pyruvate; Glycine; Glyoxylate; L-Aspartate; L-Serine; L-Tryptophan; L-Cysteine; Tetrahydrofolate; 2-Oxobutanoate; Choline; 5,10-Methylenetetrahydrofolate; Hydroxypyruvate; L-Threonine; 3-Phospho-D-glycerate; Sarcosine; D-Glycerate; L-Homoserine; Creatine; 5-Aminolevulinate; L-Aspartate 4-semialdehyde; Methylglyoxal; Betaine aldehyde; Guanidinoacetate; 2-Phospho-D-glycerate; Betaine; D-Serine; 1,3-Diaminopropane; O-Phospho-L-serine; N,N-Dimethylglycine; O-Phospho-L-homoserine; [Protein]-S8-aminomethyldihydrolipoyllysine; Aminoacetone; Lipoylprotein; L-Cystathionine; Phosphatidylserine; Dihydrolipoylprotein; 4-Phospho-L-aspartate; (R)-1-Aminopropan-2-ol; 3-Phosphonooxypyruvate; L-2,4-Diaminobutanoate; L-2-Amino-3-oxobutanoic acid; L-Allothreonine; Ectoine; N(gamma)-Acetyldiaminobutyrate; 5-Hydroxyectoine; N(alpha)-Acetyl-L-2,4-diaminobutyrate

Modules complete in this genome
* Serine biosynthesis, glycerate-3P => serine (M00020)
* Cysteine biosynthesis, homocysteine + serine => cysteine (M00338)
* Threonine biosynthesis, aspartate => homoserine => threonine (M00018)
* Glycine cleavage system (M00621)

Related pathways
* Glycolysis / Gluconeogenesis; Citrate cycle (TCA cycle); Purine metabolism; Alanine, aspartate and glutamate metabolism; Cysteine and methionine metabolism; Valine, leucine and isoleucine biosynthesis; Lysine biosynthesis; Arginine and proline metabolism; Cyanoamino acid metabolism; Glycerophospholipid metabolism; Sphingolipid metabolism; Pyruvate metabolism; Glyoxylate and dicarboxylate metabolism; Propanoate metabolism; Methane metabolism; Porphyrin metabolism; Sulfur metabolism
